One subsystem of EMBL GEMs Azospirillum halopraeferens DSM 3675, a genome-scale metabolic model of Azospirillum halopraeferens DSM 3675: 38 reactions and 28 genes.
The model file names no subsystems; reactions are grouped by the subsystem or pathway that their identifiers have in BiGG, VMH, KEGG or MetaCyc, so a group may be only a fragment of its pathway.

reaction | equation | compartment | EC | gene rule | PMID
3-deoxy -D-manno-octulosonic -acid 8-phosphate synthase | D-Arabinose 5-phosphate + H2O + Phosphoenolpyruvate -> 3-Deoxy-D-manno-octulosonate 8-phosphate + Phosphate | cytosol | 2.5.1.55 | WP_029009779.1 | -
3-deoxy-manno-octulosonate-8-phosphatase | H2O + 3-Deoxy-D-manno-octulosonate 8-phosphate -> 3-Deoxy-D-manno-2-octulosonate + Phosphate | cytosol | 3.1.3.45 | - | -
3-deoxy-manno-octulosonate cytidylyltransferase | CTP + 3-Deoxy-D-manno-2-octulosonate -> CMP-3-deoxy-D-manno-octulosonate + Diphosphate | cytosol | 2.7.7.38 | WP_029009143.1 or WP_029010442.1 | -
3-deoxy-D-manno-octulosonic acid transferase | CMP-3-deoxy-D-manno-octulosonate + 2,3,2'3'-Tetrakis(beta-hydroxymyristoyl)-D-glucosaminyl-1,6-beta-D-glucosamine 1,4'-bisphosphate -> CMP + H+ + KDO-lipid IV(A) | cytosol | 2.4.99.12 | WP_029007191.1 | -
3-deoxy-D-manno-octulosonic acid transferase | CMP-3-deoxy-D-manno-octulosonate + KDO-lipid IV(A) -> CMP + H+ + KDO(2)-lipid IV(A) | cytosol | 2.4.99.13 | WP_029007191.1 | -
Endotoxin Synthesis (lauroyl transferase) | Dodecanoyl-ACP (n-C12:0ACP) + KDO(2)-lipid IV(A) -> Acyl carrier protein + KDO(2)-lipid IV(A) with laurate | cytosol | 2.3.1.241 | WP_029007193.1 | -
UDP-N-acetylglucosamine acyltransferase | (R)-3-Hydroxytetradecanoyl-[acyl-carrier protein] + UDP-N-acetyl-D-glucosamine <-> Acyl carrier protein + UDP-3-O-(3-hydroxytetradecanoyl)-N-acetylglucosamine | cytosol | 2.3.1.129 | WP_029008139.1 or (WP_029006786.1 and WP_029008139.1) | -
UDP-3-O-acetylglucosamine deacetylase | H2O + UDP-3-O-(3-hydroxytetradecanoyl)-N-acetylglucosamine -> Acetate + UDP-3-O-(3-hydroxytetradecanoyl)-D-glucosamine | cytosol | 3.5.1.108 | WP_084536758.1 | -
UDP-3-O-(3-hydroxymyristoyl)glucosamine acyltransferase | (R)-3-Hydroxytetradecanoyl-[acyl-carrier protein] + UDP-3-O-(3-hydroxytetradecanoyl)-D-glucosamine -> Acyl carrier protein + H+ + UDP-2,3-bis(3-hydroxytetradecanoyl)glucosamine | cytosol | 2.3.1.191 | WP_035694008.1 | -
Lipid A disaccaride synthase | 2,3-Bis(3-hydroxytetradecanoyl)-beta-D-glucosaminyl 1-phosphate + UDP-2,3-bis(3-hydroxytetradecanoyl)glucosamine -> H+ + Lipid A Disaccharide + UDP | cytosol | 2.4.1.182 | WP_029008137.1 | -
Tetraacyldisaccharide 4'kinase | ATP + Lipid A Disaccharide -> ADP + H+ + 2,3,2'3'-Tetrakis(beta-hydroxymyristoyl)-D-glucosaminyl-1,6-beta-D-glucosamine 1,4'-bisphosphate | cytosol | 2.7.1.130 | WP_029007192.1 | -
UDP-sugar hydrolase | H2O + UDP-2,3-bis(3-hydroxytetradecanoyl)glucosamine -> 2 H+ + 2,3-Bis(3-hydroxytetradecanoyl)-beta-D-glucosaminyl 1-phosphate + UMP | cytosol | 3.6.1.54 | - | -
Endotoxin Synthesis (myristoyl transferase) | KDO(2)-lipid IV(A) with laurate + Myristoyl-ACP (n-C14:0ACP) -> Acyl carrier protein + KDO(2)-lipid (A) | cytosol | 2.3.1.243 | - | -
Heptosyltransferase I (LPS core synthesis) | ADP-L-glycero-D-manno-heptose + KDO(2)-lipid (A) -> ADP + H+ + Heptosyl-kdo2-lipidA | cytosol | 2.4 | - | -
Heptosyltransferase II (LPS core synthesis) | ADP-L-glycero-D-manno-heptose + Heptosyl-kdo2-lipidA -> ADP + H+ + Heptosyl-heptosyl-kdo2-lipidA | cytosol | 2 | WP_029007957.1 or WP_051340751.1 | -
Glucosyltransferase (LPS core synthesis) (glucosyl-(1->4Hep1)-heptosyl-(1->3)-heptosyl-(1->5)-kdo2-lipidA) | Heptosyl-heptosyl-kdo2-lipidA + UDPglucose -> H+ + UDP + Glucosyl-heptosyl-heptosyl-kdo2-lipidA | cytosol | - | WP_035691782.1 | -
Heptosyltransferase (LPS core synthesis) (heptosyl-(1->3Hep2)-glucosyl-(1->4Hep1)-heptosyl-(1->3)-heptosyl-(1->5)-kdo2-lipidA) | ADP-L-glycero-D-manno-heptose + Glucosyl-heptosyl-heptosyl-kdo2-lipidA -> ADP + H+ + Heptosyl-glucosyl-heptosyl-heptosyl-kdo2-lipidA | cytosol | - | - | -
Geobacter metallireucens modelified lipid A transport via ABC system (periplasm) | ATP [cytosol] + H2O [cytosol] + Heptosyl-glucosyl-heptosyl-heptosyl-kdo2-lipidA [cytosol] -> ADP [cytosol] + H+ [cytosol] + Phosphate [cytosol] + Heptosyl-glucosyl-heptosyl-heptosyl-kdo2-lipidA [periplasm] | several | - | WP_084536392.1 | -
4-amino-4-deoxy-L-arabinotransferase (LPS lipid A modification, periplasmic face of membrane)) | Undecaprenyl phosphate-4-amino-4-deoxy-L-arabinose + Heptosyl-glucosyl-heptosyl-heptosyl-kdo2-lipidA -> Undecaprenyl phosphate + 4-Amino-4-deoxy-L-arabinose modified core oligosaccharide lipid A (G. metallireducens, variant 1) | periplasm | - | WP_029008530.1 | -
G. metallireducens core lipid A transport via ABC system (periplasm to extracellular) | ATP [cytosol] + H2O [cytosol] + 4-Amino-4-deoxy-L-arabinose modified core oligosaccharide lipid A (G. metallireducens, variant 1) [periplasm] -> ADP [cytosol] + H+ [cytosol] + Phosphate [cytosol] + 4-Amino-4-deoxy-L-arabinose modified core oligosaccharide lipid A (G. metallireducens, variant 1) [extracellular space] | several | - | - | -
Undecaprenyl phosphate transport (cytoplasm to periplasm) | Undecaprenyl phosphate [periplasm] -> Undecaprenyl phosphate [cytosol] | several | - | - | -
Galactosyltransferase LPS O antigen biosynthesis | Undecaprenyl phosphate + UDPgalactose -> UMP + Undecaprenyl-diphosphate-galactose | cytosol | - | - | -
Rhamnosyl transferase LPS O antigen biosynthesis | DTDP-L-rhamnose + Undecaprenyl-diphosphate-galactose -> DTDP + H+ + Undecaprenyl-diphosphate-galactose-rhamnose | cytosol | - | - | -
Mannosyl transferase LPS O antigen biosynthesis | GDP-D-mannose + Undecaprenyl-diphosphate-galactose-rhamnose -> GDP + H+ + Undecaprenyl-diphosphate-galactose-rhamnose-mannose | cytosol | - | - | -
Abequosyl transferase LPS O antigen biosynthesis | Undecaprenyl-diphosphate-galactose-rhamnose-mannose + CDP-abequose -> CDP + H+ + Undecaprenyl diphosphate galactose-rhamnose-mannose-abequose | cytosol | - | - | -
Undecaprenyl phosphate-L-Ara4FN transferase | Undecaprenyl phosphate + Uridine 5''-diphospho-{beta}-4-deoxy-4-formamido-L-arabinose -> Undecaprenyl phosphate-4-amino-4-formyl-L-arabinose + UDP | cytosol | - | WP_084536584.1 or WP_084536591.1 | -
Undecaprenyl phosphate-L-Ara4FN formylase | H2O + Undecaprenyl phosphate-4-amino-4-formyl-L-arabinose -> Formate + Undecaprenyl phosphate-4-amino-4-deoxy-L-arabinose | cytosol | - | - | -
Transport (cytoplasm to periplasm) | Undecaprenyl phosphate-4-amino-4-deoxy-L-arabinose [cytosol] -> Undecaprenyl phosphate-4-amino-4-deoxy-L-arabinose [periplasm] | several | - | - | -
Lipid A transport via ABC system (periplasm) | ATP [cytosol] + H2O [cytosol] + KDO(2)-lipid (A) [cytosol] -> ADP [cytosol] + H+ [cytosol] + Phosphate [cytosol] + KDO(2)-lipid (A) [periplasm] | several | - | WP_029010152.1 or WP_084536392.1 | -
Lipid A transport via vector (periplasm to extracellular) | KDO(2)-lipid (A) [periplasm] -> KDO(2)-lipid (A) [extracellular space] | several | - | - | -
Sedoheptulose 7-phosphate isomerase | Sedoheptulose 7-phosphate -> D-Glycero-D-manno-heptose 7-phosphate | cytosol | 5.3.1.28 | WP_029008324.1 or WP_084536996.1 | -
D-glycero-D-manno-heptose 7-phosphate kinase | ATP + D-Glycero-D-manno-heptose 7-phosphate -> ADP + D-Glycero-D-manno-heptose 1,7-bisphosphate + H+ | cytosol | - | WP_029009130.1 | -
D-glycero-D-manno-heptose 1,7-bisphosphate phosphatase | D-Glycero-D-manno-heptose 1,7-bisphosphate + H2O -> D-Glycero-D-manno-heptose 1-phosphate + Phosphate | cytosol | - | WP_029008057.1 | -
D-glycero-D-manno-hepose 1-phosphate adenyltransferase | ATP + D-Glycero-D-manno-heptose 1-phosphate + H+ -> ADP-D-glycero-D-manno-heptose + Diphosphate | cytosol | 2.7.7.70 | WP_029009130.1 | -
ADP-D-glycero-D-manno-heptose epimerase | ADP-D-glycero-D-manno-heptose -> ADP-L-glycero-D-manno-heptose | cytosol | 5.1.3.20 | WP_029007985.1 | -
UDP-glucuronate C-4'' decarboxylase | NAD+ + UDP-D-glucuronate -> CO2 + NADH + UDP-4-keto-pyranose | cytosol | 1.1.1.305 | WP_029007663.1 | -
UDP-4''-ketopentose:UDP-4-amino-4-deoxy-L-arabinose aminotransferase | L-Glutamate + UDP-4-keto-pyranose <-> 2-Oxoglutarate + Uridine 5''-diphospho-{beta}-4-deoxy-4-amino-L-arabinose | cytosol | 2.6.1.87 | WP_029008246.1 or WP_051341264.1 | -
UDP-L-Ara4N formyltransferase | 10-Formyltetrahydrofolate + Uridine 5''-diphospho-{beta}-4-deoxy-4-amino-L-arabinose -> H+ + 5,6,7,8-Tetrahydrofolate + Uridine 5''-diphospho-{beta}-4-deoxy-4-formamido-L-arabinose | cytosol | 2.1.2.13 | WP_029007663.1 or WP_051340647.1 | -

Subsystem: Lipopolysaccharide Biosynthesis / Recycling